Organism: Oxynema aestuarii AP17. Proteins placed by automatic annotation (unreviewed entries).

Sub-pathway: sulfite from sulfate
Step 1 of 3: sulfate adenylyltransferase (EC 2.7.7.4). Genes: sat (HCG48_09145, A0A6H1TWZ6)
  sulfate + ATP + H(+) = adenosine 5'-phosphosulfate + diphosphate [RHEA:18133]
Step 2 of 3: adenylyl-sulfate kinase (EC 2.7.1.25). Genes: cysC (HCG48_09130, A0A6H1TY81)
  adenosine 5'-phosphosulfate + ATP = 3'-phosphoadenylyl sulfate + ADP + H(+) [RHEA:24152]
Step 3 of 3: phosphoadenylyl-sulfate reductase (thioredoxin) (EC 1.8.4.8). Genes: cysH (HCG48_15625, A0A6H1U4H6)
  [thioredoxin]-disulfide + sulfite + adenosine 3',5'-bisphosphate + 2 H(+) = [thioredoxin]-dithiol + 3'-phosphoadenylyl sulfate [RHEA:11724]

Pathway: hydrogen sulfide biosynthesis (sulfur metabolism) in Oxynema aestuarii AP17.
